FRS-mediated FGFR3 signaling

Organism: Caenorhabditis elegans
Source: Reactome R-CEL-5654706

Inferred computationally, by protein orthology, from the curated human pathway; names of forms and residue numbers follow that pathway's proteins.

References, PMID: 9182757, 15863030, 11447289, 10377388, 18452557, 16682955

Part of: Downstream signaling of activated FGFR3

Steps in order:

Step 1: Activated FGFR3 binds FRS2
Inputs: Activated FGFR3 + rog-1
Outputs: Activated FGFR3:FRS2
Location: plasma membrane
Where:
  Activated FGFR3 = any of Activated FGFR3b homodimer, Activated FGFR3c homodimer
  Activated FGFR3b homodimer = complex of 2 FGFR1c-binding FGFs, 2 p-6Y-FGFR3b (egl-15), HS
  FGFR1c-binding FGFs = any of let-756(16-155), egl-17
  p-6Y-FGFR3b (egl-15): with O4'-phospho-L-tyrosine at 579, O4'-phospho-L-tyrosine at 649, O4'-phospho-L-tyrosine at 650, O4'-phospho-L-tyrosine at 726, O4'-phospho-L-tyrosine at 762, O4'-phospho-L-tyrosine at 772
  HS = heparan sulfate
  Activated FGFR3c homodimer = complex of 2 FGFR1c-binding FGFs, HS, 2 p-6Y-FGFR3c (egl-15)
  p-6Y-FGFR3c (egl-15): with O4'-phospho-L-tyrosine at 577, O4'-phospho-L-tyrosine at 647, O4'-phospho-L-tyrosine at 648, O4'-phospho-L-tyrosine at 724, O4'-phospho-L-tyrosine at 760, O4'-phospho-L-tyrosine at 770
  Activated FGFR3:FRS2 = complex of Activated FGFR3, rog-1
References, PMID: 9660748, 18373495, 10629055
Follows, from another pathway: Autocatalytic phosphorylation of FGFR3b (in FGFR3b ligand binding and activation); Autocatalytic phosphorylation of FGFR3c (in FGFR3c ligand binding and activation)
Leads to: step 2

Step 2: Activated FGFR3 phosphorylates FRS2
Inputs: 6 ATP [cytosol] + Activated FGFR3:FRS2 [plasma membrane]
Outputs: 6 ADP [cytosol] + Activated FGFR3:p-FRS2 [plasma membrane]
Catalyst: Activated FGFR3:FRS2 [plasma membrane], protein tyrosine kinase activity (EC 2.7.10.2)
Inhibitors (-): Activated FGFR3:p-8T-FRS2 [plasma membrane]
Where:
  Activated FGFR3:p-FRS2 = complex of Activated FGFR3, phospho-rog-1 {O4'-phospho-L-tyrosine at 436, O4'-phospho-L-tyrosine at 196, O4'-phospho-L-tyrosine at 306, O4'-phospho-L-tyrosine at 349, O4'-phospho-L-tyrosine at 392, O4'-phospho-L-tyrosine at 471}
  Activated FGFR3:p-8T-FRS2 = complex of phospho-rog-1 {O-phospho-L-threonine at 132, O-phospho-L-threonine at 135, O-phospho-L-threonine at 138, O-phospho-L-threonine at 376, O-phospho-L-threonine at 452, O-phospho-L-threonine at 455, O-phospho-L-threonine at 458, O-phospho-L-threonine at 463}, Activated FGFR3
References, PMID: 9182757, 8780727, 12026167, 9632781
Leads to: step 5

Step 3: Activated FGFR3 binds FRS3
Inputs: rog-1 + Activated FGFR3
Outputs: Activated FGFR3:FRS3
Location: plasma membrane
Where:
  Activated FGFR3:FRS3 = complex of rog-1, Activated FGFR3
References, PMID: 19187780, 9660748, 15094036, 10629055
Follows, from another pathway: Autocatalytic phosphorylation of FGFR3b (in FGFR3b ligand binding and activation); Autocatalytic phosphorylation of FGFR3c (in FGFR3c ligand binding and activation)
Leads to: step 4

Step 4: Activated FGFR3 phosphorylates FRS3
Inputs: 5 ATP [cytosol] + Activated FGFR3:FRS3 [plasma membrane]
Outputs: 5 ADP [cytosol] + Activated FGFR3:p-FRS3 [plasma membrane]
Catalyst: Activated FGFR3:FRS3 [plasma membrane], protein tyrosine kinase activity (EC 2.7.10.2)
Where:
  Activated FGFR3:p-FRS3 = complex of Activated FGFR3, phospho-rog-1 {O4'-phospho-L-tyrosine at 192, O4'-phospho-L-tyrosine at 287, O4'-phospho-L-tyrosine at 322, O4'-phospho-L-tyrosine at 417, O4'-phospho-L-tyrosine at 455}
References, PMID: 9182757, 12419216
Leads to: step 5

Step 5: Activated FGFR3:pFRS binds GRB2:SOS1
Inputs: GRB2-1:SOS1 [cytosol] + Activated FGFR3:p-FRS [plasma membrane]
Outputs: Activated FGFR3:p-FRS:GRB2:SOS1 [plasma membrane]
Where:
  GRB2-1:SOS1 = complex of sos-1, sem-5
  Activated FGFR3:p-FRS = any of Activated FGFR3:p-FRS2, Activated FGFR3:p-FRS3
  Activated FGFR3:p-FRS:GRB2:SOS1 = complex of GRB2-1:SOS1, Activated FGFR3:p-FRS
References, PMID: 7559490, 9182757, 11447289, 8780727, 11353842
Leads to: step 6
Leads on, in another pathway, to: RAS GEFs promote RAS nucleotide exchange (in RAF/MAP kinase cascade)

Step 6: Activated FGFR3:p-FRS2:GRB2:SOS1 activates RAS nucleotide exchange
Inputs: p21 RAS:GDP [plasma membrane] + GTP [cytosol]
Outputs: GDP [cytosol] + p21 RAS:GTP [plasma membrane]
Catalyst: Activated FGFR3:p-FRS:GRB2:SOS1 [plasma membrane], guanyl-nucleotide exchange factor activity
Where:
  p21 RAS:GDP = complex of GDP, mature p21 RAS
  mature p21 RAS = any of S-Farn-Me-PalmS KRAS4A (let-60), S-Farn-Me PalmS NRAS (let-60), S-Farn-Me-2xPalmS HRAS (let-60), S-Farn-Me KRAS4B (let-60)
  S-Farn-Me-PalmS KRAS4A (let-60): with S-farnesyl-L-cysteine methyl ester at 186, S-palmitoyl-L-cysteine at 180
  S-Farn-Me PalmS NRAS (let-60): with S-farnesyl-L-cysteine methyl ester at 186, S-palmitoyl-L-cysteine at 181
  S-Farn-Me-2xPalmS HRAS (let-60): with S-farnesyl-L-cysteine methyl ester at 186, S-palmitoyl-L-cysteine at 181, S-palmitoyl-L-cysteine at 184
  S-Farn-Me KRAS4B (let-60): with S-farnesyl-L-cysteine methyl ester at 185
  p21 RAS:GTP = complex of mature p21 RAS, GTP
References, PMID: 8493579

Step 7: Activated FGFR3 phosphorylates PPTN11
Inputs: Activated FGFR3:p-FRS:PTPN11 [plasma membrane] + 2 ATP [cytosol]
Outputs: 2 ADP [cytosol] + Activated FGFR3:p-FRS:p-PTPN11 [plasma membrane]
Catalyst: Activated FGFR3:p-FRS:PTPN11 [plasma membrane], protein tyrosine kinase activity (EC 2.7.10.2)
Where:
  Activated FGFR3:p-FRS:PTPN11 = complex of Ghost homologue of PTPN11, Activated FGFR3:p-FRS
  Activated FGFR3:p-FRS:p-PTPN11 = complex of Ghost homologue of p-Y542,Y580-PTPN11, Activated FGFR3:p-FRS
References, PMID: 9299490, 18373495, 14534538
Leads to: step 8
Leads on, in another pathway, to: p-CBL:GRB2 binds p-FRS2:activated FGFR3 (in Negative regulation of FGFR3 signaling)

Step 8: Activated FGFR3:p-FRS:p-PTPN11 activates RAS nucleotide exchange
Inputs: p21 RAS:GDP [plasma membrane] + GTP [cytosol]
Outputs: GDP [cytosol] + p21 RAS:GTP [plasma membrane]
Activated by: Activated FGFR3:p-FRS:p-PTPN11 [plasma membrane]
References, PMID: 18452557, 17227708, 9632781

Members (7): egl-15, egl-17, let-60, let-756, rog-1, sem-5, sos-1